Pectin degradation in Cohnella zeiphila

Class: Glycan metabolism. Proteins placed by automatic annotation (unreviewed entries).

Sub-pathway: 2-dehydro-3-deoxy-D-gluconate from pectin
Step 4 of 5: 5-dehydro-4-deoxy-D-glucuronate isomerase (EC 5.3.1.17). Genes: kduI (H7C18_33925, A0A7X0STP7)
  5-dehydro-4-deoxy-D-glucuronate = 3-deoxy-D-glycero-2,5-hexodiulosonate [RHEA:23896]
